EMBL GEMs Aquimarina longa SW024, a genome-scale metabolic model of Aquimarina longa SW024: subsystems with one or two reactions
The model file names no subsystems; reactions are grouped by the subsystem or pathway that their identifiers have in BiGG, VMH, KEGG or MetaCyc, so a group may be only a fragment of its pathway.

- 2-Oxoglutarate + H+ + Isochorismate -> 2-Succinyl-6-hydroxy-2,4-cyclohexadiene-1-carboxylate + CO2 + Pyruvate in the cytosol. 2 succinyl 6 hydroxy 2 4 cyclohexadiene 1 carboxylate synthase (EC 2.2.1.9, 2.5.1.64, 4.1.1.71), encoded by WP_062058477.1.
Subsystem: Ubiquinone and other terpenoid-quinone biosynthesis

- Coenzyme A + 3-Oxoadipyl-CoA -> Acetyl-CoA + Succinyl-CoA in the cytosol. 3-oxoadipyl-CoA thiolase (EC 2.3.1.174), encoded by WP_062052750.1.
Subsystem: Benzoate degradation

- N-Acetyl-D-glucosamine 6-phosphate <-> N-Acetyl-D-glucosamine 1-phosphate in the cytosol. Phosphoacetylglucosamine mutase (EC 5.4.2.3), no gene assigned.
Subsystem: Aminosugars metabolism

- Crotonoyl-CoA + H+ + Nicotinamide adenine dinucleotide - reduced -> Butanoyl-CoA + Nicotinamide adenine dinucleotide in the cytosol. Acyl-CoA dehydrogenase (butanoyl-CoA) (EC 1.3.99.2), encoded by WP_062053247.1 or WP_062059008.1 or WP_062062264.1.
- H+ + Trans-Hex-2-enoyl-CoA + Nicotinamide adenine dinucleotide - reduced -> Hexanoyl-CoA (n-C6:0CoA) + Nicotinamide adenine dinucleotide in the cytosol. Acyl-CoA dehydrogenase (hexanoyl-CoA) (EC 1.3.1.44), encoded by WP_062053247.1 or WP_062062264.1.
Subsystem: Fatty Acid Degradation

- Coenzyme A + H2O -> 2 H+ + Pantetheine 4'-phosphate + Adenosine 3',5'-bisphosphate in the cytosol. Acyl Carrier Protein Synthase (EC 3.6.1.-), encoded by WP_062058702.1.
- D-4'-Phosphopantothenate + CTP + L-Cysteine -> N-((R)-4-Phosphopantothenoyl)-L-cysteine + CDP + H+ + Phosphate in the cytosol. Phosphopantothenate-cysteine ligase (EC 6.3.2.5), encoded by WP_062060512.1.
Subsystem: Vitamins and Cofactor Biosynthesis

- ATP + Coenzyme A + Propionate (n-C3:0) -> AMP + Propanoyl-CoA + Diphosphate in the cytosol. Acetyl-CoA synthase (propionate) (EC 6.2.1.17), encoded by WP_062054938.1.
- ATP + Bicarbonate + Propanoyl-CoA -> ADP + H+ + (S)-Methylmalonyl-CoA + Phosphate in the cytosol. Propionyl-CoA carboxylase (EC 6.4.1.3), encoded by WP_062057574.1.
Subsystem: Propanoate metabolism

- Acetyl phosphate + H2O -> Acetate + H+ + Phosphate in the cytosol. Acylphosphatase (2) (EC 3.6.1.7), encoded by WP_062061590.1.
Subsystem: Pyruvate Met

- DAMP + DATP <-> 2 DADP in the cytosol. Adenylate kinase (d form), encoded by WP_082422620.1.
- ATP + H+ + Sulfate -> Adenosine 5'-phosphosulfate + Diphosphate in the cytosol. Sulfate adenylyltransferase (EC 2.7.7.4), encoded by WP_062056245.1 and WP_062056247.1.
Subsystem: Nucleotides

- 5-amino-1-(5-phospho-D-ribosyl)imidazole + CO2 <-> 5-amino-1-(5-phospho-D-ribosyl)imidazole-4-carboxylate + H+ in the cytosol. Phosphoribosylaminoimidazole carboxylase (EC 4.1.1.21), encoded by WP_062062123.1 and WP_062062126.1.
Subsystem: IMP Biosynthesis

- D-Glyceraldehyde + H+ + Nicotinamide adenine dinucleotide phosphate - reduced -> Glycerol + Nicotinamide adenine dinucleotide phosphate in the cytosol. Alcohol dehydrogenase  glycerol  NADP (EC 1.1.1.72), encoded by WP_062054030.1.
- D-Glyceraldehyde + H2O + Nicotinamide adenine dinucleotide -> (R)-Glycerate + 2 H+ + Nicotinamide adenine dinucleotide - reduced in the cytosol. D-Glyceraldehyde dehydrogenase (EC 1.2.1.3), encoded by WP_062053102.1.
Subsystem: Glycerolipid metabolism

- H2O + Nicotinamide adenine dinucleotide + Indole 3 acetaldehyde -> 2 H+ + Nicotinamide adenine dinucleotide - reduced + Indole 3 acetate in the cytosol. Aldehyde dehydrogenase (indole-3-acetaldehyde, NAD) (EC 1.2.1.3), encoded by WP_062053102.1.
Subsystem: Tryptophan metabolism

- Chorismate + Ammonium -> Anthranilate + H+ + H2O + Pyruvate in the cytosol. Anthranilate synthase 2 (EC 4.1.3.27), encoded by WP_062059851.1 and WP_062059853.1.
Subsystem: Phenylalanine, tyrosine and tryptophan biosynthesis

- L-Arginine + H2O -> Ornithine + Urea in the cytosol. Arginase (EC 3.5.3.1), encoded by WP_062061992.1.
Subsystem: Urea cycle/amino group metabolism

- 4 H+ [cytosol] + 0.5 O2 [cytosol] + Menaquinol 7 [cytosol] -> H2O [cytosol] + 4 H+ [extracellular space] + Menaquinone 7 [cytosol]. Menauinol oxidase  72 protons, no gene assigned.
- H+ + Nicotinamide adenine dinucleotide - reduced + Menaquinone 7 -> Nicotinamide adenine dinucleotide + Menaquinol 7 in the cytosol. NADH dehydrogenase  Menaquinone 7  no proton, encoded by WP_062058726.1.
Subsystem: Membrane bioenergetics

- ATP + Deoxyadenosine -> ADP + DAMP + H+ in the cytosol. Deoxyadenosine kinase (EC 2.7.1.76), encoded by WP_062056282.1.
- ATP + Deoxyguanosine -> ADP + DGMP + H+ in the cytosol. Deoxyguanosine kinase (EC 2.7.1.113, 2.7.1.145, 2.7.1.74), encoded by WP_062056423.1.
Subsystem: Purine metabolism

- (S)-Dihydroorotate + Menaquinone 6 <-> Orotate + Menaquinol 6 in the cytosol. DHORD3 (EC 1.3.3.1), encoded by WP_062053488.1.
Subsystem: UTP/CTP de novo Synthesis

- Coenzyme A + 2 H2O + 1,2-Dihydroxy-1,2-dihydrophenylacetyl-CoA -> (3S)-3-Hydroxyadipyl-CoA + Acetyl-CoA + H+ + H2 in the cytosol. 1,2-Dihydroxy-1,2-dihydrophenylacetyl-CoA Hydratase/Isomerase/Ketothiolase complex, encoded by WP_062052742.1 and WP_062052750.1 and WP_062052752.1.
Subsystem: Phenylacetyl-CoA pathway

- H+ + Nicotinamide adenine dinucleotide - reduced + 6,7-Dihydrobiopterin -> Nicotinamide adenine dinucleotide + Tetrahydrobiopterin in the cytosol. 6,7-dihydropteridine reductase (EC 1.5.1.34), encoded by WP_062058965.1.
Subsystem: Tetrahydrobiopterin

- Farnesyl diphosphate + 7 Isopentenyl diphosphate -> 7 Diphosphate + All trans Decaprenyl diphosphate in the cytosol. Decaprenyl synthase (EC 2.5.1.91), encoded by WP_062056468.1.
- Isopentenyl diphosphate + All trans Decaprenyl diphosphate -> Diphosphate + Undecaprenyl diphosphate in the cytosol. Undecaprenyl-diphosphate synthase, encoded by WP_062056468.1.
Subsystem: Polyprenyl Metabolism

- 124 H2O + Celluose (n=500 repeating units, beta-1,4 glc) -> 125 Cellulose (n=4 repeating units) in the extracellular space. Endoglucanase (beta-1,4 glc) (extracellular), encoded by WP_062054868.1.
Subsystem: Cellulose Metabolism

- ATP + Coenzyme A + Hexadecanoate (n-C16:0) -> AMP + Palmitoyl-CoA (n-C16:0CoA) + Diphosphate in the cytosol. Fatty acid  CoA ligase  hexadecanoate (EC 6.2.1.3), encoded by WP_062059019.1.
Subsystem: Fatty acid activation

- H2O + Formamide -> Formate + Ammonium in the cytosol. FORAMD (EC 3.5.1.49), no gene assigned.
- 2-Methylcitrate <-> Methylisocitrate in the cytosol. Methyl cis aconitase, no gene assigned.
Subsystem: Carbohydrates and related molecules

- Glycine + H+ + Lipoylprotein -> CO2 + S Aminomethyldihydrolipoylprotein in the cytosol. Glycine-cleavage complex (EC 1.4.4.2), no gene assigned.
Subsystem: Glycine, serine and threonine metabolism

- 5,6,7,8-Tetrahydrofolate + S Aminomethyldihydrolipoylprotein -> 5,10-Methylenetetrahydrofolate + Ammonium + Dihydrolipolprotein in the cytosol. Glycine cleavage complex (EC 2.1.2.10), encoded by WP_062058081.1 or (WP_062056536.1 and WP_062058081.1).
Subsystem: One carbon pool by folate

- 5 L Glutamyl L alanine -> L-Alanine + 5-Oxoproline in the cytosol. GGLUCT2, no gene assigned.
Subsystem: Membrane Metabolism

- H2O + (R)-S-Lactoylglutathione -> Reduced glutathione + H+ + D-Lactate in the cytosol. Hydroxyacylglutathione hydrolase (EC 3.1.2.6), encoded by WP_062052636.1 or WP_062056528.1.
- Dihydroxyacetone phosphate -> Methylglyoxal + Phosphate in the cytosol. Methylglyoxal synthase (EC 4.2.3.3), spontaneous (no gene).
Subsystem: Methylglyoxal Metabolism

- (R)-S-Lactoylglutathione <-> Reduced glutathione + Methylglyoxal in the cytosol. Glyoxalase I; Ni-dependent (EC 4.4.1.5), no gene assigned.
Subsystem: Calvin cycle/Pentose phosphate pathway

- L-Alanine + Reduced glutathione -> Cys-Gly + 5 L Glutamyl L alanine in the cytosol. G glutamyltransferase (EC 2.3.2.2), encoded by WP_062054902.1.
Subsystem: Other Amino Acid Metabolism

- CO2 + H2O <-> H+ + Bicarbonate in the cytosol. HCO3 equilibration reaction (EC 4.2.1.1), encoded by WP_062057297.1 or WP_062062357.1 (can also be spontaneous).
Subsystem: Butanoate metabolism

- Hydroxymethylglutaryl CoA -> Acetoacetate + Acetyl-CoA in the cytosol. Hydroxymethylglutaryl-CoA lyase (EC 4.1.3.4), encoded by WP_062053502.1.
Subsystem: Terpenoid backbone biosynthesis

- Acetyl-CoA + 19 H+ + 7 Malonyl-CoA + 13 Nicotinamide adenine dinucleotide phosphate - reduced -> 7 CO2 + 8 Coenzyme A + 6 H2O + Hexadecenoate (n-C16:1) + 13 Nicotinamide adenine dinucleotide phosphate in the cytosol. B-ketoacyl synthetase (n-C16:1), encoded by WP_062053647.1 and WP_062055493.1.
Subsystem: Fatty acid synthesis

- Acetyl-CoA + 20 H+ + 7 Malonyl-CoA + 14 Nicotinamide adenine dinucleotide phosphate - reduced -> 7 CO2 + 8 Coenzyme A + 6 H2O + Hexadecanoate (n-C16:0) + 14 Nicotinamide adenine dinucleotide phosphate in the cytosol. B-ketoacyl synthetase (palmitate, n-C16:0) (EC 2.3.1.85), encoded by WP_062053647.1 and WP_062055493.1.
Subsystem: Fatty acid elongation

- D-Lactate + Menaquinone 6 -> Pyruvate + Menaquinol 6 in the cytosol. LDH D1, encoded by WP_062057673.1.
Subsystem: Respiratory chain

- H2O + Maltose -> 2 D-Glucose in the cytosol. Alpha glucosidase (EC 3.2.1.20), no gene assigned.
Subsystem: Starch and sucrose metabolism

- H+ + Malonyl-CoA -> Acetyl-CoA + CO2 in the cytosol. Malonyl-CoA Decarboxylase cytoplasmic (EC 4.1.1.9), encoded by WP_062053020.1.
Subsystem: Fatty Acid Metabolism

- H+ + Ammonia <-> Ammonium in the cytosol. Ammomnium proton dissociation, spontaneous (no gene).
Subsystem: Other

- ATP + H2O -> ADP + H+ + Phosphate in the cytosol. Nucleoside-triphosphatase (ATP) (EC 3.6.4.9), encoded by WP_062054897.1 or WP_062056172.1 or WP_062059963.1.
- ATP + H2O -> ADP + H+ + Phosphate in the cytosol. ATP maintenance requirement (EC 3.6.1.15, 3.6.1.3, 3.6.1.5), spontaneous (no gene).
Subsystem: Biomass and maintenance functions

- Nitrate + Reduced thioredoxin -> H2O + Nitrite + Oxidized thioredoxin in the cytosol. NTRARz, encoded by WP_062058935.1.
Subsystem: Nitrite metabolism

- DTDP-L-rhamnose + Undecaprenyl diphospho N-acetyl-glucosamine -> DTDP + H+ + Rhamanosyl-N-acetylglucosamyl-undecaprenyl diphosphate in the cytosol. Rhamnosyltransferase (LPS O16 antigen biosynthesis), encoded by WP_062055253.1.
Subsystem: Arabinogalactan biosynthesis

- ATP + 2 H2O + 5-Oxoproline -> ADP + L-Glutamate + H+ + Phosphate in the cytosol. 5-Oxoproline amidohydrolase (ATP-hydrolysing) (ir) (EC 3.5.2.9), no gene assigned.
Subsystem: Glutathione metabolism

- H+ + Pyruvate + Lipoamide -> CO2 + S-Acetyldihydrolipoamide in the cytosol. Pyruvate dehydrogenase (lipoamide) (EC 1.2.4.1), encoded by WP_062055624.1.
- Coenzyme A + S-Acetyldihydrolipoamide <-> Acetyl-CoA + Dihydrolipoamide in the cytosol. Pyruvate dehydrogenase (dihydrolipoamide) reversible (EC 2.3.1.12), no gene assigned.
Subsystem: Gluconeogenesis

- H2 + O2 + Phenylacetyl-CoA -> 1,2-Dihydroxy-1,2-dihydrophenylacetyl-CoA in the cytosol. Phenylacetyl-CoA oxygenase/reductase, no gene assigned.
Subsystem: Phenylalanine metabolism

- O2 + L-Phenylalanine + Tetrahydrobiopterin -> H2O + L-Tyrosine + 6,7-Dihydrobiopterin in the cytosol. L-Phenylalanine,tetrahydrobiopterin:oxygen oxidoreductase (4-hydroxylating) Phenylalanine, tyrosine and tryptophan biosynthesis EC:1.14.16.1, encoded by WP_062052724.1.
Subsystem: Homogentisate Pathway

- ATP + Diphosphate -> ADP + Inorganic triphosphate in the cytosol. Polyphosphate kinase, encoded by WP_062057643.1 or WP_062057676.1.
- ATP + Phosphate -> ADP + Diphosphate in the cytosol. Polyphosphate kinase, encoded by WP_062057643.1 or WP_062057676.1.
Subsystem: Respiration

- Hydrogen peroxide + Methanol -> Formaldehyde + 2 H2O in the cytosol. Peroxidase (multiple substrates) (EC 1.11.1.7), encoded by WP_062056636.1.
Subsystem: Redox Metabolism

- O2 + Pyridoxine -> Hydrogen peroxide + Pyridoxal in the cytosol. Pyridoxine oxidase (EC 1.4.3.5), encoded by WP_062057634.1.
Subsystem: Vitamin B6 metabolism

- 2 Hydrogen peroxide + Pyridoxamine -> 2 H2O + Ammonium + 0.5 O2 + Pyridoxal in the cytosol. Pyridoxal oxidase (EC 1.4.3.5), encoded by WP_062057634.1.
Subsystem: Pyridoxine Metabolism

- D-Fructose 6-phosphate + UDPglucose -> H+ + Sucrose 6-phosphate + UDP in the cytosol. Sucrose phosphate synthase (EC 2.4.1.14), encoded by WP_062055034.1.
Subsystem: Glycogen and sucrose metabolism

- Pyruvate + L-Serine <-> L-Alanine + Hydroxypyruvate in the cytosol. Serine-pyruvate aminotransferase (EC 2.6.1.51), encoded by WP_062053881.1.
Subsystem: Alanine, aspartate and glutamate metabolism

- 4 H+ + 3 Nicotinamide adenine dinucleotide phosphate - reduced + Sulfite -> 3 H2O + Hydrogen sulfide + 3 Nicotinamide adenine dinucleotide phosphate in the cytosol. Sulfite reductase  NADPH2 (EC 1.8.1.2), encoded by WP_062053515.1.
Subsystem: Phosphate and sulfur

- 2 Reduced glutathione + Thiosulfate <-> Oxidized glutathione + Hydrogen sulfide + Sulfite in the cytosol. Thiosulfate Reductase (EC 2.8.1.3), no gene assigned.
- 5 H+ + 3 Nicotinamide adenine dinucleotide phosphate - reduced + Sulfite -> 3 H2O + Hydrogen sulfide + 3 Nicotinamide adenine dinucleotide phosphate in the cytosol. Sulfite reductase (NADPH2) (EC 1.8.1.2), encoded by WP_062056243.1 and WP_062058879.1.
Subsystem: Sulfur metabolism

- Hydrogen peroxide + Reduced thioredoxin -> 2 H2O + Oxidized thioredoxin in the cytosol. Hydrogen peroxide reductase (thioredoxin) (EC 1.11.1.16), encoded by (WP_062054533.1 and WP_062060274.1) or (WP_062056600.1 and WP_062060274.1).
Subsystem: Cofactor and Prosthetic Group Metabolism

- H2O + UDP-N-acetyl-D-glucosamine -> N-Acetyl-D-mannosamine + H+ + UDP in the cytosol. UDP-N-acetyl-D-glucosamine 2-epimerase (Hydrolysis) (EC 5.1.3.7), encoded by WP_062053287.1.
Subsystem: Aminosugar metabolism